Peaxi162Scf00004g02328 targets (part 2 of 2)
Petunia axillaris, PlantRegMap

Method: promoter scan with the factor's binding motif, no further support

Genes with the motif in their promoter, continued:
Peaxi162Scf00071g00324, Peaxi162Scf00079g00248, Peaxi162Scf00213g01724, Peaxi162Scf01064g00001, Peaxi162Scf01336g00122, Peaxi162Scf01012g00124, Peaxi162Scf00290g00062, Peaxi162Scf00327g00121, Peaxi162Scf00025g02431, Peaxi162Scf00026g00055, Peaxi162Scf00274g00311, Peaxi162Scf00664g00015, Peaxi162Scf00045g02114, Peaxi162Scf00286g01030, Peaxi162Scf00126g01621, Peaxi162Scf00017g02019, Peaxi162Scf00108g00911, Peaxi162Scf00001g00026, Peaxi162Scf00955g00007, Peaxi162Scf00391g00428, Peaxi162Scf00922g00210, Peaxi162Scf00458g00318, Peaxi162Scf00178g01015, Peaxi162Scf00002g00529, Peaxi162Scf00027g00138,
Peaxi162Scf00068g01410, Peaxi162Scf00016g01335, Peaxi162Scf00209g00226, Peaxi162Scf00013g03114, Peaxi162Scf00378g00118, Peaxi162Scf00309g00059, Peaxi162Scf00022g00047, Peaxi162Scf00441g00011, Peaxi162Scf00130g00618, Peaxi162Scf01324g00249, Peaxi162Scf00141g00081, Peaxi162Scf00328g00523, Peaxi162Scf00004g02625, Peaxi162Scf00963g00029, Peaxi162Scf00362g00447, Peaxi162Scf00038g00247, Peaxi162Scf00569t00001, Peaxi162Scf00089g00137, Peaxi162Scf00698g00016, Peaxi162Scf00475g00713, Peaxi162Scf00938t00031, Peaxi162Scf00025g00153, Peaxi162Scf00069g00167, Peaxi162Scf00017g01518, Peaxi162Scf00427g00022,
Peaxi162Scf00224g00034, Peaxi162Scf00078g00838, Peaxi162Scf00104g00052, Peaxi162Scf03709g00005, Peaxi162Scf00154g00613, Peaxi162Scf00251g00071, Peaxi162Scf00583g00215, Peaxi162Scf00216g01314, Peaxi162Scf00330g00310, Peaxi162Scf01550g00011, Peaxi162Scf00309g00013, Peaxi162Scf00372g01313, Peaxi162Scf00017g00319, Peaxi162Scf00128g00541, Peaxi162Scf00571g00529, Peaxi162Scf00126g00107, Peaxi162Scf00565g00047, Peaxi162Scf01058g00012, Peaxi162Scf00177g00073, Peaxi162Scf01662g00116, Peaxi162Scf00803g00032, Peaxi162Scf00760t00021, Peaxi162Scf00207g00428, Peaxi162Scf00102g00085, Peaxi162Scf00154g00223,
Peaxi162Scf01311g00020, Peaxi162Scf00804g00017, Peaxi162Scf00089g00072, Peaxi162Scf00988g00033, Peaxi162Scf00136g01810, Peaxi162Scf00688g00425, Peaxi162Scf00103g00097, Peaxi162Scf00640g00042, Peaxi162Scf00464g00214, Peaxi162Scf01578g00019, Peaxi162Scf00104g00094, Peaxi162Scf01108g00032, Peaxi162Scf00394g00061, Peaxi162Scf00541g00118, Peaxi162Scf00102g00927, Peaxi162Scf00301g00029, Peaxi162Scf00649g00008, Peaxi162Scf00095g00088, Peaxi162Scf00347g00071, Peaxi162Scf00145g00917, Peaxi162Scf00566g00714, Peaxi162Scf00929g00519, Peaxi162Scf00016g01216, Peaxi162Scf00184g00144, Peaxi162Scf00003g02445,
Peaxi162Scf00288g00006, Peaxi162Scf00472g00033, Peaxi162Scf00087g00021, Peaxi162Scf00087g00314, Peaxi162Scf01008g00007, Peaxi162Scf00434g00727, Peaxi162Scf00488g00074, Peaxi162Scf00100g00714, Peaxi162Scf00469g00034, Peaxi162Scf00365g00112, Peaxi162Scf00891g00120, Peaxi162Scf00240g00144, Peaxi162Scf00420g00220, Peaxi162Scf00152g01637, Peaxi162Scf00290g00105, Peaxi162Scf00254g00104, Peaxi162Scf00017g03134, Peaxi162Scf00311g00081, Peaxi162Scf00186g00024, Peaxi162Scf00017g02231, Peaxi162Scf00003g00813, Peaxi162Scf00640g00018, Peaxi162Scf00130g00832, Peaxi162Scf00198t00114, Peaxi162Scf00310g00043,
Peaxi162Scf00154g00133, Peaxi162Scf00284g01051, Peaxi162Scf00014g00030, Peaxi162Scf00002g02218, Peaxi162Scf00270g00311, Peaxi162Scf00001g00201, Peaxi162Scf00015g00448, Peaxi162Scf00535g00738, Peaxi162Scf00035g02520, Peaxi162Scf00003g04837, Peaxi162Scf01211g00140, Peaxi162Scf00542g00315, Peaxi162Scf00086g00101, Peaxi162Scf00007g02536, Peaxi162Scf00207g00130, Peaxi162Scf00030t00072, Peaxi162Scf00009g01818, Peaxi162Scf00287g00098, Peaxi162Scf00314g00122, Peaxi162Scf00362g01041, Peaxi162Scf00422g00049, Peaxi162Scf00005g04013, Peaxi162Scf00006g01510, Peaxi162Scf01464g00028, Peaxi162Scf01127g00004,
Peaxi162Scf00131g00121, Peaxi162Scf00373g00021, Peaxi162Scf00760g00110, Peaxi162Scf00282g00211, Peaxi162Scf00822g00007, Peaxi162Scf00530g00817, Peaxi162Scf00166g01042, Peaxi162Scf00160g00516, Peaxi162Scf01086g00113, Peaxi162Scf01424g00013, Peaxi162Scf00021g00161, Peaxi162Scf00162g00029, Peaxi162Scf00334g00321, Peaxi162Scf00064g01426, Peaxi162Scf00140g01128, Peaxi162Scf00377g00829, Peaxi162Scf00231g00621, Peaxi162Scf00076g00915, Peaxi162Scf00877g00021, Peaxi162Scf01346g00018, Peaxi162Scf00266g00035, Peaxi162Scf00095g00411, Peaxi162Scf00694g00430, Peaxi162Scf00574g00056, Peaxi162Scf00517g00625,
Peaxi162Scf00263g00110, Peaxi162Scf00297g00213, Peaxi162Scf00294g01013, Peaxi162Scf00016g02252, Peaxi162Scf00515g00128, Peaxi162Scf01150g00022, Peaxi162Scf00025g00152, Peaxi162Scf00485g00210, Peaxi162Scf00304g01115, Peaxi162Scf00045g01341, Peaxi162Scf00081g00111, Peaxi162Scf00192g00613, Peaxi162Scf00496g00075, Peaxi162Scf00058g00238, Peaxi162Scf01003g10013, Peaxi162Scf00882g00012, Peaxi162Scf00737g00043, Peaxi162Scf03254g00010, Peaxi162Scf00003t00283, Peaxi162Scf00004g00375, Peaxi162Scf00069g02012, Peaxi162Scf00990g00006, Peaxi162Scf00287g00141, Peaxi162Scf00883g01113, Peaxi162Scf00090g00194,
Peaxi162Scf00135g01110, Peaxi162Scf00016g02216, Peaxi162Scf00515g00519, Peaxi162Scf00175g00428, Peaxi162Scf00536g00911, Peaxi162Scf00017g00219, Peaxi162Scf00312g00221, Peaxi162Scf00205g00072, Peaxi162Scf00074g00434, Peaxi162Scf01019g00112, Peaxi162Scf00218g00166, Peaxi162Scf00245g00066, Peaxi162Scf00538t00011, Peaxi162Scf00673g00025, Peaxi162Scf00037g00517, Peaxi162Scf00080g01315, Peaxi162Scf00214g01313, Peaxi162Scf00205g00617, Peaxi162Scf00604g00424, Peaxi162Scf00119g00015, Peaxi162Scf00784g00029, Peaxi162Scf00422g00071, Peaxi162Scf00057g00227, Peaxi162Scf00030g02223, Peaxi162Scf00000g02614,
Peaxi162Scf00066g01632, Peaxi162Scf00245g00053, Peaxi162Scf00420g00611, Peaxi162Scf00140g01220, Peaxi162Scf00037g00236, Peaxi162Scf00270g00089, Peaxi162Scf00003g05121, Peaxi162Scf00013g00332, Peaxi162Scf00016g00336, Peaxi162Scf00682g00114, Peaxi162Scf01029g00418, Peaxi162Scf00017g02310, Peaxi162Scf00658g00029, Peaxi162Scf00149g00317, Peaxi162Scf00038g00204, Peaxi162Scf00024g00231, Peaxi162Scf00000g00271, Peaxi162Scf00079g00211, Peaxi162Scf00203g00110, Peaxi162Scf00209g00017, Peaxi162Scf00695g00218, Peaxi162Scf00011g00359, Peaxi162Scf00339g01122, Peaxi162Scf00003g02545, Peaxi162Scf00539g00056,
Peaxi162Scf00003g03948, Peaxi162Scf00953g00032, Peaxi162Scf00915g00124, Peaxi162Scf00232g00110, Peaxi162Scf00153g00815, Peaxi162Scf00045g02427, Peaxi162Scf00001g00427, Peaxi162Scf00446g00068, Peaxi162Scf00618g00326, Peaxi162Scf00007g00811, Peaxi162Scf00415g00311, Peaxi162Scf00597g00830, Peaxi162Scf00402g00941, Peaxi162Scf00009g00102, Peaxi162Scf00486g00026, Peaxi162Scf00878g00036, Peaxi162Scf00165g01517, Peaxi162Scf00025g02620, Peaxi162Scf00105g01113, Peaxi162Scf00017g02914, Peaxi162Scf01110g00216, Peaxi162Scf00258g00023, Peaxi162Scf00089g01025, Peaxi162Scf00020g02136, Peaxi162Scf00003g05227,
Peaxi162Scf00009g00526, Peaxi162Scf00403g00836, Peaxi162Scf00030g00518, Peaxi162Scf00009g03411, Peaxi162Scf00024g00041, Peaxi162Scf01078g00412, Peaxi162Scf00725g00022, Peaxi162Scf00112g00187, Peaxi162Scf00752g00054, Peaxi162Scf01124g00121, Peaxi162Scf00515g00225, Peaxi162Scf00364g00125, Peaxi162Scf00258g00021, Peaxi162Scf00333t00052, Peaxi162Scf00017g02227, Peaxi162Scf00228g00321, Peaxi162Scf00009g02316, Peaxi162Scf00164g00097, Peaxi162Scf00078g00745, Peaxi162Scf00740g00238, Peaxi162Scf00314g00087, Peaxi162Scf00076g01038, Peaxi162Scf00739g00321, Peaxi162Scf00310g00082, Peaxi162Scf00045g00625,
Peaxi162Scf00102g01558, Peaxi162Scf01698g00013, Peaxi162Scf00420g00243, Peaxi162Scf00043g01515, Peaxi162Scf00357g00013, Peaxi162Scf00328g01215, Peaxi162Scf00241g00224, Peaxi162Scf00087g00012, Peaxi162Scf01060g00139, Peaxi162Scf00185g00042, Peaxi162Scf00050g00313, Peaxi162Scf00013g00339, Peaxi162Scf00038g01034, Peaxi162Scf00928g00035, Peaxi162Scf00064g01822, Peaxi162Scf00392g00517, Peaxi162Scf00212g00413, Peaxi162Scf00016g00045, Peaxi162Scf00568g00013, Peaxi162Scf00193g00023, Peaxi162Scf00454g00414, Peaxi162Scf00207g01050, Peaxi162Scf00427g00023, Peaxi162Scf00457g00052, Peaxi162Scf00101g01910,
Peaxi162Scf00493g00319, Peaxi162Scf00092g00339, Peaxi162Scf00358g00619, Peaxi162Scf00685g00059, Peaxi162Scf00213g01420, Peaxi162Scf00001g00523, Peaxi162Scf00286g00719, Peaxi162Scf00017g02837, Peaxi162Scf00370g00062, Peaxi162Scf00276g00122, Peaxi162Scf00434g00625, Peaxi162Scf00121g02441, Peaxi162Scf01090g00130, Peaxi162Scf00000g45003, Peaxi162Scf00101g01522, Peaxi162Scf00946g00028, Peaxi162Scf00684g00122, Peaxi162Scf00214g00011, Peaxi162Scf00011g00821, Peaxi162Scf00081g00135, Peaxi162Scf00123g01726, Peaxi162Scf00045g00159, Peaxi162Scf00083g00169, Peaxi162Scf00102g00049, Peaxi162Scf00981g00031,
Peaxi162Scf00060g00124, Peaxi162Scf00048g00193, Peaxi162Scf00942g00005, Peaxi162Scf00246g00096, Peaxi162Scf00267g01228, Peaxi162Scf00231g00252, Peaxi162Scf00256g00817, Peaxi162Scf00199g00612, Peaxi162Scf00037g00085, Peaxi162Scf00827g00055, Peaxi162Scf00000g00744, Peaxi162Scf00016g01745, Peaxi162Scf01022g00325, Peaxi162Scf00450g00417, Peaxi162Scf00047g00638, Peaxi162Scf00062g01924, Peaxi162Scf00732g00451, Peaxi162Scf00366g00712, Peaxi162Scf00648g00220, Peaxi162Scf00003g04919, Peaxi162Scf00630g00029, Peaxi162Scf00115g00076, Peaxi162Scf00355g00913, Peaxi162Scf00272g00094, Peaxi162Scf01127g00020,
Peaxi162Scf00022t00121, Peaxi162Scf00005g01613, Peaxi162Scf01022g00324, Peaxi162Scf00095g00061, Peaxi162Scf00129g01043, Peaxi162Scf00057g00518, Peaxi162Scf00096g00152, Peaxi162Scf00264g00325, Peaxi162Scf00014g00222, Peaxi162Scf01122g00020, Peaxi162Scf00915g00035, Peaxi162Scf00008g03911, Peaxi162Scf00968g00016, Peaxi162Scf00016g03341, Peaxi162Scf00362g00143, Peaxi162Scf00150g00001, Peaxi162Scf03057g00005, Peaxi162Scf00134g00810, Peaxi162Scf00165g01842, Peaxi162Scf00003g01911, Peaxi162Scf00064g01629, Peaxi162Scf00517g00062, Peaxi162Scf00103g00114, Peaxi162Scf00334g10111, Peaxi162Scf00066g00613,
Peaxi162Scf02035g00017, Peaxi162Scf00416g00025, Peaxi162Scf00547g00081, Peaxi162Scf00021g00041, Peaxi162Scf01113g00011, Peaxi162Scf01066g00015, Peaxi162Scf00423g00219, Peaxi162Scf00454g00036, Peaxi162Scf00080g01317, Peaxi162Scf00013g00047, Peaxi162Scf00616g00621, Peaxi162Scf00072g00054, Peaxi162Scf00017g03139, Peaxi162Scf00102g00086, Peaxi162Scf00275g00114, Peaxi162Scf00013g00842, Peaxi162Scf00450g00316, Peaxi162Scf00006g02616, Peaxi162Scf00092g00172, Peaxi162Scf00818g00019, Peaxi162Scf00837g00517, Peaxi162Scf00823g00010, Peaxi162Scf00201g00422, Peaxi162Scf00519g00314, Peaxi162Scf00031g00823,
Peaxi162Scf00074g00227, Peaxi162Scf00809g00423, Peaxi162Scf00474g00525, Peaxi162Scf01514g00021, Peaxi162Scf01261g00126, Peaxi162Scf01514g00025, Peaxi162Scf00323g00112, Peaxi162Scf00064g01432, Peaxi162Scf00074g01126, Peaxi162Scf00394g00093, Peaxi162Scf00341g00714, Peaxi162Scf01221g00001, Peaxi162Scf00404g00218, Peaxi162Scf00016g00161, Peaxi162Scf00163g00216, Peaxi162Scf00071g00635, Peaxi162Scf00745g00840, Peaxi162Scf01336g00018, Peaxi162Scf00170g00413, Peaxi162Scf00003g03752, Peaxi162Scf00829g00009, Peaxi162Scf00026g00009, Peaxi162Scf00047g02318, Peaxi162Scf00071g00528, Peaxi162Scf00171g00036,
Peaxi162Scf00128g00937, Peaxi162Scf00015g00635, Peaxi162Scf00071g00032, Peaxi162Scf00794g00014, Peaxi162Scf00188g01019, Peaxi162Scf00763g00035, Peaxi162Scf01067g00113, Peaxi162Scf00566g00218, Peaxi162Scf00780g00005, Peaxi162Scf00571g00523, Peaxi162Scf00337g00915, Peaxi162Scf00040g00021, Peaxi162Scf00677g10012, Peaxi162Scf00586g00077, Peaxi162Scf00503g00613, Peaxi162Scf00259g00213, Peaxi162Scf00802g00214, Peaxi162Scf00003g05235, Peaxi162Scf00390g00530, Peaxi162Scf00157g00511, Peaxi162Scf00057g00317, Peaxi162Scf00111g01012, Peaxi162Scf00776g00033, Peaxi162Scf01421g00011, Peaxi162Scf01310g00113,
Peaxi162Scf00299g00420, Peaxi162Scf00271g00832, Peaxi162Scf00352g00210, Peaxi162Scf00700g00531, Peaxi162Scf00876g00115, Peaxi162Scf00837g00516, Peaxi162Scf00045g01323, Peaxi162Scf00128g00629, Peaxi162Scf00104g00166, Peaxi162Scf00362g01044, Peaxi162Scf00382g00826, Peaxi162Scf00038g01528, Peaxi162Scf00008g00438, Peaxi162Scf00449g00043, Peaxi162Scf00120g00519, Peaxi162Scf00203g00310, Peaxi162Scf00563g00415, Peaxi162Scf00090g00142, Peaxi162Scf00953g00416, Peaxi162Scf00385g00416, Peaxi162Scf00673g00434, Peaxi162Scf00088g00021, Peaxi162Scf00045g00192, Peaxi162Scf00002g05433, Peaxi162Scf00420g00149,
Peaxi162Scf00321g00217, Peaxi162Scf00268g01133, Peaxi162Scf00045g01531, Peaxi162Scf00198g01529, Peaxi162Scf01623g00012, Peaxi162Scf00043g00216, Peaxi162Scf00007g00164, Peaxi162Scf01026g00258, Peaxi162Scf00152t00141, Peaxi162Scf00311g01423, Peaxi162Scf00092g01118, Peaxi162Scf00347g00328, Peaxi162Scf00124g01311, Peaxi162Scf00119g00529, Peaxi162Scf00875g00320, Peaxi162Scf00955g00013, Peaxi162Scf00282g00062, Peaxi162Scf00062g01917, Peaxi162Scf00263g01414, Peaxi162Scf00074g00435, Peaxi162Scf00481g00018, Peaxi162Scf00164g01517, Peaxi162Scf00203g00812, Peaxi162Scf01735g00010, Peaxi162Scf00952g00314,
Peaxi162Scf00011g01219, Peaxi162Scf00045g02123, Peaxi162Scf00392g00416, Peaxi162Scf00130g00724, Peaxi162Scf00310g00822, Peaxi162Scf00739g00426, Peaxi162Scf00141g00030, Peaxi162Scf00004g00187, Peaxi162Scf02754g10014, Peaxi162Scf00643g00645, Peaxi162Scf01055g00116, Peaxi162Scf00001g00352, Peaxi162Scf00156g00015, Peaxi162Scf00013g01518, Peaxi162Scf00287g01315, Peaxi162Scf00057t00071, Peaxi162Scf00889g00110, Peaxi162Scf00127g00202, Peaxi162Scf00074g00542, Peaxi162Scf00650g00014, Peaxi162Scf00253g00142, Peaxi162Scf00013g00084, Peaxi162Scf00224g00218, Peaxi162Scf00375g00049, Peaxi162Scf00753g00211,
Peaxi162Scf00101g00910, Peaxi162Scf00209g00516, Peaxi162Scf00553g00813, Peaxi162Scf00111g01139, Peaxi162Scf00406g00111, Peaxi162Scf00023g01023, Peaxi162Scf00941g00014, Peaxi162Scf00768g00112, Peaxi162Scf00421g00071, Peaxi162Scf00429g00211, Peaxi162Scf00062g00072, Peaxi162Scf00314g00426, Peaxi162Scf00061g01010, Peaxi162Scf00189g01212, Peaxi162Scf00059g00193, Peaxi162Scf00019g00033, Peaxi162Scf00982t00021, Peaxi162Scf00159g00820, Peaxi162Scf00217g00101, Peaxi162Scf01591g00005, Peaxi162Scf00449g00513, Peaxi162Scf00623g00041, Peaxi162Scf00057g00623, Peaxi162Scf00116g00131, Peaxi162Scf00303g01114,
Peaxi162Scf00626g00614, Peaxi162Scf00786g00328, Peaxi162Scf00167g01329, Peaxi162Scf00074g10153, Peaxi162Scf00699g00323, Peaxi162Scf00037g00083, Peaxi162Scf01286g00002, Peaxi162Scf00399g00918, Peaxi162Scf00300g00834, Peaxi162Scf00062g01024, Peaxi162Scf00781g00047, Peaxi162Scf00178g00015, Peaxi162Scf00076g10023, Peaxi162Scf00683g00463, Peaxi162Scf00173g00083, Peaxi162Scf00196g01022, Peaxi162Scf00018g02017, Peaxi162Scf00021g01724, Peaxi162Scf00009g00348, Peaxi162Scf00088g00156, Peaxi162Scf00002g00047, Peaxi162Scf00125g01022, Peaxi162Scf01161g00025, Peaxi162Scf01211g00135, Peaxi162Scf00904g00131,
Peaxi162Scf00549g00023, Peaxi162Scf00719g00517, Peaxi162Scf00375g00044, Peaxi162Scf00167g00017, Peaxi162Scf00334g00325, Peaxi162Scf00825g00233, Peaxi162Scf00681g00014, Peaxi162Scf00282g00124, Peaxi162Scf00180g00129, Peaxi162Scf00156g00620, Peaxi162Scf00160g00113, Peaxi162Scf00128g00005, Peaxi162Scf00089g00121, Peaxi162Scf00329g00939, Peaxi162Scf00683g00453, Peaxi162Scf00444g00524, Peaxi162Scf00066g02124, Peaxi162Scf01876g00003, Peaxi162Scf00102g00169, Peaxi162Scf01194g00138, Peaxi162Scf00025g02313, Peaxi162Scf00282g00133, Peaxi162Scf00004g04522, Peaxi162Scf00074g01725, Peaxi162Scf00030t00081,
Peaxi162Scf00073g00181, Peaxi162Scf00078g01146, Peaxi162Scf00268g00911, Peaxi162Scf00002g00419, Peaxi162Scf00081g00618, Peaxi162Scf00463g00035, Peaxi162Scf00062g00102, Peaxi162Scf00763g00046, Peaxi162Scf00029g00012, Peaxi162Scf00981g00021, Peaxi162Scf00381g00038, Peaxi162Scf00760g00314, Peaxi162Scf00330g00418, Peaxi162Scf00017g00318, Peaxi162Scf00993g00025, Peaxi162Scf00007g00318, Peaxi162Scf00299g00530, Peaxi162Scf00078g00341, Peaxi162Scf00282g00110, Peaxi162Scf00878g00011, Peaxi162Scf00437g00326, Peaxi162Scf00386g00931, Peaxi162Scf00983g00004, Peaxi162Scf01012g00242, Peaxi162Scf00031g00241,
Peaxi162Scf00387g00068, Peaxi162Scf00140g01119, Peaxi162Scf00206g00063, Peaxi162Scf00544g00513, Peaxi162Scf00111g00083, Peaxi162Scf00986g00114, Peaxi162Scf00689g00557, Peaxi162Scf00130g00214, Peaxi162Scf00420g00341, Peaxi162Scf00118g01811, Peaxi162Scf00220g00221, Peaxi162Scf04792g00001, Peaxi162Scf00141g00027, Peaxi162Scf00642g00038, Peaxi162Scf00003g01343, Peaxi162Scf00928g00132, Peaxi162Scf00700g00067, Peaxi162Scf00732g10029, Peaxi162Scf01026g00217, Peaxi162Scf00912g00111, Peaxi162Scf00275g00215, Peaxi162Scf00942g00312, Peaxi162Scf00323g00616, Peaxi162Scf00022g00105, Peaxi162Scf00089g00228,
Peaxi162Scf00924g00010, Peaxi162Scf00069g00078, Peaxi162Scf00643g00035, Peaxi162Scf00005g00017, Peaxi162Scf00081g00088, Peaxi162Scf00307g00095, Peaxi162Scf00211g01010, Peaxi162Scf00046g00154, Peaxi162Scf00556g00035, Peaxi162Scf01101g00007, Peaxi162Scf01079g00017, Peaxi162Scf00003g03511, Peaxi162Scf00443g00029, Peaxi162Scf00069g02011, Peaxi162Scf00111g00316, Peaxi162Scf00001g04022, Peaxi162Scf00756g00005, Peaxi162Scf00166g00017, Peaxi162Scf00152t00011, Peaxi162Scf00020g02019, Peaxi162Scf00026g00014, Peaxi162Scf00427g00031, Peaxi162Scf00175t00081, Peaxi162Scf00002g00534, Peaxi162Scf00390g00225,
Peaxi162Scf00003g01014, Peaxi162Scf00018g00064, Peaxi162Scf00307g00104, Peaxi162Scf00294g00624, Peaxi162Scf00062g00230, Peaxi162Scf00237g01210, Peaxi162Scf00038g02438, Peaxi162Scf00016g02329, Peaxi162Scf00098g00134, Peaxi162Scf00067g02525, Peaxi162Scf00188g00617, Peaxi162Scf00692g00520, Peaxi162Scf00689g00217, Peaxi162Scf00016g00146, Peaxi162Scf00284g00033, Peaxi162Scf00253g00825, Peaxi162Scf00390g00329, Peaxi162Scf00073g00231, Peaxi162Scf01042g00115, Peaxi162Scf00145g01214, Peaxi162Scf00362g00257, Peaxi162Scf03596g00005, Peaxi162Scf00171g00918, Peaxi162Scf00789g00534, Peaxi162Scf00026g00297,
Peaxi162Scf00021g00205, Peaxi162Scf00878g00026, Peaxi162Scf00442g00710, Peaxi162Scf00003g00239, Peaxi162Scf00175g00013, Peaxi162Scf00412t00061, Peaxi162Scf00359g00620, Peaxi162Scf00036g00318, Peaxi162Scf00238g01417, Peaxi162Scf00442g00711, Peaxi162Scf01010g00014, Peaxi162Scf00235g00210, Peaxi162Scf00493g00318, Peaxi162Scf00440g00003, Peaxi162Scf00013g00036, Peaxi162Scf00328t00071, Peaxi162Scf00066g00101, Peaxi162Scf00585g00513, Peaxi162Scf00054g00186, Peaxi162Scf00380g00711, Peaxi162Scf00384g00423, Peaxi162Scf00344g01711, Peaxi162Scf00423g00020, Peaxi162Scf00013g00007, Peaxi162Scf00152g01116,
Peaxi162Scf00353g00216, Peaxi162Scf00253g01410, Peaxi162Scf00658g00037, Peaxi162Scf00059g00715, Peaxi162Scf00393g00062, Peaxi162Scf00139g00013, Peaxi162Scf00530g00003, Peaxi162Scf00634g00318, Peaxi162Scf00177g00124, Peaxi162Scf00406g01116, Peaxi162Scf00413g00315, Peaxi162Scf00012g00161, Peaxi162Scf00016g00739, Peaxi162Scf00324g00731, Peaxi162Scf00058g02410, Peaxi162Scf00776g00122, Peaxi162Scf00378g00635, Peaxi162Scf00300g00717, Peaxi162Scf00241g00624, Peaxi162Scf00128g01045, Peaxi162Scf00118g00109, Peaxi162Scf00100g00017, Peaxi162Scf00182g00009, Peaxi162Scf00136g00622, Peaxi162Scf00975g10015,
Peaxi162Scf00235g00010, Peaxi162Scf00330g00719, Peaxi162Scf01051g00139, Peaxi162Scf00128g00553, Peaxi162Scf00256g00815, Peaxi162Scf00073g10232, Peaxi162Scf01447t00001, Peaxi162Scf00481g00511, Peaxi162Scf00575g00618, Peaxi162Scf00068g00247, Peaxi162Scf00116g00118, Peaxi162Scf00441g00216, Peaxi162Scf00594g00034, Peaxi162Scf00040g00315, Peaxi162Scf00016g00049, Peaxi162Scf00776g00028, Peaxi162Scf00832g00021, Peaxi162Scf00302g00113, Peaxi162Scf01157g00215, Peaxi162Scf00634g00115, Peaxi162Scf00276g00123, Peaxi162Scf00442g00003, Peaxi162Scf00081g01515, Peaxi162Scf02133g00022, Peaxi162Scf00149g00312,
Peaxi162Scf00140g00015, Peaxi162Scf00202g00119, Peaxi162Scf00054g00212, Peaxi162Scf00576g00010, Peaxi162Scf00474g00610, Peaxi162Scf00406g00716, Peaxi162Scf00145g00081, Peaxi162Scf00373g00122, Peaxi162Scf00450g00842, Peaxi162Scf00268g01424, Peaxi162Scf00255g01120, Peaxi162Scf00109g00118, Peaxi162Scf00337g00617, Peaxi162Scf00357g00621, Peaxi162Scf01242g00122, Peaxi162Scf00942g00021, Peaxi162Scf00332g00625, Peaxi162Scf00183g00011, Peaxi162Scf00352g01031, Peaxi162Scf00891g00220, Peaxi162Scf00431g00710, Peaxi162Scf00347g00077, Peaxi162Scf00175g00054, Peaxi162Scf65921g00001, Peaxi162Scf00089g01521,
Peaxi162Scf00110g01110, Peaxi162Scf00109g00034, Peaxi162Scf00228g00732, Peaxi162Scf00247g00005, Peaxi162Scf00570g00059, Peaxi162Scf00004g00138, Peaxi162Scf00126g00526, Peaxi162Scf00069g00117, Peaxi162Scf02295g00002, Peaxi162Scf00853g00215, Peaxi162Scf00024g01922, Peaxi162Scf00156g00214, Peaxi162Scf00253g01319, Peaxi162Scf00300g00517, Peaxi162Scf00770g00073, Peaxi162Scf00498g00737, Peaxi162Scf03596g00007, Peaxi162Scf00362g01176, Peaxi162Scf00608g00211, Peaxi162Scf00548g00063, Peaxi162Scf00828g00316, Peaxi162Scf00340g00025, Peaxi162Scf00083g00204, Peaxi162Scf00062g00114, Peaxi162Scf00202g00089,
Peaxi162Scf00039g00159, Peaxi162Scf00310g00615, Peaxi162Scf00745g00717, Peaxi162Scf00189g00017, Peaxi162Scf00350g00217, Peaxi162Scf00171g00215, Peaxi162Scf00024g02110, Peaxi162Scf00560g00011, Peaxi162Scf00469g00724, Peaxi162Scf00419g00024, Peaxi162Scf00610g00014, Peaxi162Scf00152g00611, Peaxi162Scf00476g00039, Peaxi162Scf00968g00212, Peaxi162Scf00888g00037, Peaxi162Scf01149g00213, Peaxi162Scf01390g00033, Peaxi162Scf00571g00054, Peaxi162Scf00942g00037, Peaxi162Scf03779g00017, Peaxi162Scf00695g00213, Peaxi162Scf00068g00074, Peaxi162Scf00541g00048, Peaxi162Scf00304g00081, Peaxi162Scf00004g03811,
Peaxi162Scf00134g01220, Peaxi162Scf00019g00041, Peaxi162Scf00190g00036, Peaxi162Scf00267g01221, Peaxi162Scf00740g00417, Peaxi162Scf00535g00733, Peaxi162Scf00004g02629, Peaxi162Scf00818g00531, Peaxi162Scf02754g10013, Peaxi162Scf00549g00113, Peaxi162Scf00825g00416, Peaxi162Scf00211g00128, Peaxi162Scf00481g00619, Peaxi162Scf00299g00025, Peaxi162Scf00049g01323, Peaxi162Scf00095g00416, Peaxi162Scf00407g00067, Peaxi162Scf37870g00003, Peaxi162Scf00271g00833, Peaxi162Scf00201g00110, Peaxi162Scf01013g00124, Peaxi162Scf00424g00009, Peaxi162Scf00447g00066, Peaxi162Scf00381g01013, Peaxi162Scf00528g00045,
Peaxi162Scf00037t00121, Peaxi162Scf00003g02544, Peaxi162Scf00207g00230, Peaxi162Scf00231t00051, Peaxi162Scf00368g00121, Peaxi162Scf00160g01745, Peaxi162Scf00045g00423, Peaxi162Scf00040g00031, Peaxi162Scf00519g00425, Peaxi162Scf00047g01532, Peaxi162Scf00016t00221, Peaxi162Scf00042g02726, Peaxi162Scf00045g02127, Peaxi162Scf00107g02024, Peaxi162Scf00153g00079, Peaxi162Scf00120g00525, Peaxi162Scf00483g00011, Peaxi162Scf00069g00214, Peaxi162Scf00459g00025, Peaxi162Scf00087g00128, Peaxi162Scf00362g00925, Peaxi162Scf00360g00813, Peaxi162Scf00057g02218, Peaxi162Scf00016g03456, Peaxi162Scf00314g00337,
Peaxi162Scf00026g00209, Peaxi162Scf00152t00021, Peaxi162Scf00154g00131, Peaxi162Scf00253g00621, Peaxi162Scf00087g00814, Peaxi162Scf00532g00051, Peaxi162Scf01067g00114, Peaxi162Scf00007g02859, Peaxi162Scf00794g00315, Peaxi162Scf00141g00620, Peaxi162Scf00953g00113, Peaxi162Scf00025g00263, Peaxi162Scf00773g00123, Peaxi162Scf00061g00093, Peaxi162Scf00154g00227, Peaxi162Scf00907g10027, Peaxi162Scf00629g00316, Peaxi162Scf00166g00643, Peaxi162Scf00406t00013, Peaxi162Scf00915g00122, Peaxi162Scf01350g00016, Peaxi162Scf00043g02712, Peaxi162Scf00301g01111, Peaxi162Scf00521g00814, Peaxi162Scf00003t00241,
Peaxi162Scf00420g00936, Peaxi162Scf00372g00513, Peaxi162Scf00271g00224, Peaxi162Scf00405g00171, Peaxi162Scf01294g00032, Peaxi162Scf00060g00027, Peaxi162Scf00069g00096, Peaxi162Scf01281g00001, Peaxi162Scf00681g00227, Peaxi162Scf00286g00824, Peaxi162Scf00604g00018, Peaxi162Scf00045g01932, Peaxi162Scf00171g00129, Peaxi162Scf00057g00012, Peaxi162Scf00901g00319, Peaxi162Scf00428g00106, Peaxi162Scf00263g00927, Peaxi162Scf00016g02611, Peaxi162Scf00691g00219, Peaxi162Scf01969g00020, Peaxi162Scf00194g00735, Peaxi162Scf00725g00023, Peaxi162Scf00336g00172, Peaxi162Scf00523g00015, Peaxi162Scf00073g00013,
Peaxi162Scf00984g00027, Peaxi162Scf00078g00422, Peaxi162Scf01313g00230, Peaxi162Scf01024g00121, Peaxi162Scf00109g01523, Peaxi162Scf00732g00340, Peaxi162Scf00964g00025, Peaxi162Scf00248g00011, Peaxi162Scf00086g00096, Peaxi162Scf00069g01513, Peaxi162Scf01227g00007, Peaxi162Scf00449g00023, Peaxi162Scf00078g01017, Peaxi162Scf00540g00425, Peaxi162Scf00003g04034, Peaxi162Scf01240g00006, Peaxi162Scf00317g00017, Peaxi162Scf00750g00057, Peaxi162Scf00931g00022, Peaxi162Scf00451g00325, Peaxi162Scf00549g00022, Peaxi162Scf00147g00136, Peaxi162Scf00014g00156, Peaxi162Scf00104g00083, Peaxi162Scf00082g01311,
Peaxi162Scf00702g00057, Peaxi162Scf00015g00228, Peaxi162Scf00448g00049, Peaxi162Scf00531g00015, Peaxi162Scf00251g01122, Peaxi162Scf00516g00672, Peaxi162Scf00882g00001, Peaxi162Scf00286g00649, Peaxi162Scf00080g01724, Peaxi162Scf00073g01420, Peaxi162Scf00192g00022, Peaxi162Scf00016g01531, Peaxi162Scf00097g01811, Peaxi162Scf00023g01329, Peaxi162Scf00975g00005, Peaxi162Scf00076g00824, Peaxi162Scf00246g01120, Peaxi162Scf00789g00054, Peaxi162Scf00035g01213, Peaxi162Scf00001g00481, Peaxi162Scf00160g00912, Peaxi162Scf00013g00132, Peaxi162Scf00316g00521, Peaxi162Scf00041g00434, Peaxi162Scf00539g00006,
Peaxi162Scf00132g00521, Peaxi162Scf00910g00221, Peaxi162Scf00153g00138, Peaxi162Scf00825g00027, Peaxi162Scf00371g00057, Peaxi162Scf00434g00017, Peaxi162Scf00160g01117, Peaxi162Scf00525g00025, Peaxi162Scf00042g01313, Peaxi162Scf00474g00730, Peaxi162Scf00002g00048, Peaxi162Scf00620g00228, Peaxi162Scf00352g00096, Peaxi162Scf00039g00117, Peaxi162Scf00286g01035, Peaxi162Scf01213g00004, Peaxi162Scf00258g00313, Peaxi162Scf00589g00047, Peaxi162Scf00954g00225, Peaxi162Scf00434g00220, Peaxi162Scf00011g01920, Peaxi162Scf01216g00009, Peaxi162Scf01048g00002, Peaxi162Scf00566g00051, Peaxi162Scf00351g00625,
Peaxi162Scf00700g00054, Peaxi162Scf00538g00230, Peaxi162Scf00763g00048, Peaxi162Scf00024g00311, Peaxi162Scf00912g10012, Peaxi162Scf00486g00075, Peaxi162Scf00130g00831, Peaxi162Scf00236g00215, Peaxi162Scf01242g00002, Peaxi162Scf00213g01416, Peaxi162Scf00940g00411, Peaxi162Scf00255g00325, Peaxi162Scf00434g00624, Peaxi162Scf00658g00728, Peaxi162Scf00581g00212, Peaxi162Scf00017g02641, Peaxi162Scf00015g00725, Peaxi162Scf00153g01321, Peaxi162Scf00871g00047, Peaxi162Scf00069g00162, Peaxi162Scf00772g00610, Peaxi162Scf00198g00411, Peaxi162Scf01160g00016, Peaxi162Scf00038g01811, Peaxi162Scf00045g00007,
Peaxi162Scf01312g00009, Peaxi162Scf00263g00033, Peaxi162Scf00184g00511, Peaxi162Scf00318g00718, Peaxi162Scf00194g00630, Peaxi162Scf00046g00418
